Inositol phosphate metabolism in Methanoculleus marisnigri JR1
Subsystem of KBase model GCF_000015825.1, a genome-scale metabolic model of Methanoculleus marisnigri JR1. It holds 3 reactions and 2 genes.
The model file names no subsystems; reactions are grouped by the subsystem or pathway that their identifiers have in BiGG, VMH, KEGG or MetaCyc, so a group may be only a fragment of its pathway.

reaction | equation | compartment | EC | gene rule | PMID
1D-myo-Inositol 1-phosphate phosphohydrolase | H2O + Inositol 1-phosphate => Phosphate + L-Inositol | cytosol | 3.1.3.25 | MEMAR_RS04745 | -
myo-Inositol-1-phosphate synthase | Inositol 1-phosphate <=> D-glucose-6-phosphate | cytosol | - | MEMAR_RS04780 | -
1D-myo-Inositol 4-phosphate phosphohydrolase | H2O + Inositol 4-phosphate => Phosphate + L-Inositol | cytosol | 3.1.3.25 | MEMAR_RS04745 | -

Genes: MEMAR_RS04745, MEMAR_RS04780